DNA replication - Corynebacterium canis
KEGG pathway ccaw03030
Organism: Corynebacterium canis (Prokaryotes > Bacteria > Actinomycetota > Corynebacterium)
Derived from the reference map by orthology, which does not show that the pathway is active here.
Class: Genetic Information Processing > Replication and repair

[Genes]
polC3 (CCANI_09400): DNA polymerase III PolC-type [K02342; EC 2.7.7.7]
polC2 (CCANI_06135): DNA polymerase III PolC-type [K02342; EC 2.7.7.7]
CCANI_00565: DNA polymerase III subunit epsilon [K02342; EC 2.7.7.7]
dnaE2 (CCANI_09470): DNA polymerase III subunit alpha [K02337; EC 2.7.7.7]
polC1 (CCANI_05830): DNA polymerase III PolC-type [K02337, K02342; EC 2.7.7.7, 2.7.7.7]
dnaX1 (CCANI_00535): DNA polymerase III subunit tau [K02343; EC 2.7.7.7]
dnaX2 (CCANI_00910): DNA polymerase III subunit tau [K02341; EC 2.7.7.7]
CCANI_10640: hypothetical protein [K02340; EC 2.7.7.7]
dnaN (CCANI_00010): DNA polymerase III subunit beta [K02338; EC 2.7.7.7]
dnaB (CCANI_13475): Replicative DNA helicase [K02314; EC 5.6.2.3]
dnaG (CCANI_10185): DNA primase [K02316; EC 2.7.7.101]
ssb1 (CCANI_11060): Single-stranded DNA-binding protein [K03111]
ssb2 (CCANI_13500): Single-stranded DNA-binding protein [K03111]
pspA1 (CCANI_10030): Phosphoserine phosphatase 1 [K22316; EC 3.1.26.4, 3.1.3.73]
rnhB (CCANI_09025): Ribonuclease HII [K03470; EC 3.1.26.4]
polA (CCANI_06400): DNA polymerase I [K02335; EC 2.7.7.7]
ligA (CCANI_05835): DNA ligase [K01972; EC 6.5.1.2]
